Pathway: C5-Branched dibasic acid metabolism - Frederiksenia canicola
KEGG pathway fcl00660
Organism: Frederiksenia canicola (Prokaryotes > Bacteria > other Gammaproteobacteria > Frederiksenia)
The steps and any description are KEGG's general ones. This genome's genes are matched to them by orthology.
Class: Metabolism > Carbohydrate metabolism

## Isoleucine biosynthesis, pyruvate => 2-oxobutanoate (module M00535, partly present)
1. Pyruvate => (R)-2-Methylmalate. Reaction R07399. No gene is listed for this step.
2. (R)-2-Methylmalate <=> 2-Methylmaleate. (R)-2-Methylmalate <=> 2-Methylmaleate + H2O (R03896, EC 4.2.1.35). Catalysed by 3-isopropylmalate/(R)-2-methylmalate dehydratase large subunit: A4G17_09400; 3-isopropylmalate/(R)-2-methylmalate dehydratase small subunit: A4G17_09395.
3. 2-Methylmaleate <=> D-erythro-3-Methylmalate. 2-Methylmaleate + H2O <=> D-erythro-3-Methylmalate (R03898, EC 4.2.1.35). Catalysed by 3-isopropylmalate/(R)-2-methylmalate dehydratase large subunit: A4G17_09400; 3-isopropylmalate/(R)-2-methylmalate dehydratase small subunit: A4G17_09395.
4. D-erythro-3-Methylmalate <=> 2-Oxobutanoate. 2-Oxobutanoate + CO2 + NADH + H+ <=> D-erythro-3-Methylmalate + NAD+ (R00994, EC 1.1.1.85). Catalysed by 3-isopropylmalate dehydrogenase: A4G17_07850.

## Further reactions
- Pyruvate => (S)-2-Acetolactate. (S)-2-Acetolactate + CO2 <=> 2 Pyruvate (R00226, EC 2.2.1.6). Catalysed by acetolactate synthase I/II/III large subunit: A4G17_04585, A4G17_08495; acetolactate synthase I/III small subunit: A4G17_08500; acetolactate synthase II small subunit: A4G17_04590.
- Itaconate <=> Itaconyl-CoA. ATP + Itaconate + CoA <=> ADP + Orthophosphate + Itaconyl-CoA (R02404, EC 6.2.1.5). Catalysed by succinyl-CoA synthetase alpha subunit: A4G17_08870; succinyl-CoA synthetase beta subunit: A4G17_08865.
